Organism: Mus musculus (translated from human by orthology)

Regulation collected from pathway and interaction resources:
Ar (Androgen receptor) regulates transcription of [this gene product] [HTRIdb; PMID 20610535]

Target: Edil3
Identifier: O35474
Protein name: EGF-like repeat and discoidin I-like domain-containing protein 3